# Cellular respiration > tricarboxylic acid cycle > 2-oxoglutarate dehydrogenase complex > component E1

Organism: Chenopodium quinoa
Source: MapMan bin assignment (MapMan store resource 546)

Genes assigned to this bin (8):
- aur62003361-ra
- aur62011335-ra
- aur62016726-ra
- aur62029475-ra
- aur62038380-ra
- aur62040946-ra
- aur62044237-ra
- aur62044244-ra

Identifier: 2.3.4.1
Parent bin: Cellular respiration > tricarboxylic acid cycle > 2-oxoglutarate dehydrogenase complex
